One carbon pool by folate - Natator depressus (flatback sea turtle)
KEGG pathway nds00670
Organism: Natator depressus (flatback sea turtle) (Eukaryotes > Animals > Reptiles > Testudines)
The steps and any description are KEGG's general ones. This genome's genes are matched to them by orthology.
Only part of this genome's gene assignments is listed here.
Class: Metabolism > Metabolism of cofactors and vitamins

## Methionine degradation (module M00035, complete in this genome)
Step 1: L-Methionine => S-Adenosyl-L-methionine. Orthophosphate + Diphosphate + S-Adenosyl-L-methionine <=> ATP + L-Methionine + H2O (R00177, EC 2.5.1.6). Catalysed by S-adenosylmethionine synthetase: MAT2A (141978042), MAT1A (141991607), MAT2B (141992062).
Step 2: S-Adenosyl-L-methionine => S-Adenosyl-L-homocysteine. S-Adenosyl-L-methionine + DNA cytosine <=> S-Adenosyl-L-homocysteine + 5-Methylcytosine in DNA (R04858, EC 2.1.1.37). Catalysed by DNA (cytosine-5)-methyltransferase 1: DNMT1 (141975187); DNA (cytosine-5)-methyltransferase 3: DNMT3A (141984331).
Step 3: S-Adenosyl-L-homocysteine => L-Homocysteine. S-Adenosyl-L-homocysteine + H2O <=> Adenosine + L-Homocysteine (R00192, EC 3.13.2.1). Catalysed by adenosylhomocysteinase: AHCYL1 (141975754), AHCYL2 (141980954), AHCY (141997826).
Step 4: L-Serine + L-Homocysteine => L-Cystathionine. L-Serine + L-Homocysteine <=> L-Cystathionine + H2O (R01290, EC 4.2.1.22). Catalysed by cystathionine beta-synthase: 141997137.

## Betaine biosynthesis, choline => betaine (module M00555, complete in this genome)
Step 1: Choline => Betaine aldehyde. Choline + Acceptor <=> Betaine aldehyde + Reduced acceptor (R01025, EC 1.1.99.1). Catalysed by choline dehydrogenase: CHDH (141990508).
Step 2: Betaine aldehyde => Betaine. Betaine aldehyde + NAD+ + H2O <=> Betaine + NADH + 2 H+ (R02565, EC 1.2.1.8). Catalysed by aldehyde dehydrogenase family 7 member A1: ALDH7A1 (141987586). Alternatively: Betaine aldehyde + NADP+ + H2O <=> Betaine + NADPH + 2 H+ (R02566, EC 1.2.1.8). Catalysed by aldehyde dehydrogenase family 7 member A1: ALDH7A1.

## Betaine metabolism, animals, betaine => glycine (module M00974, complete in this genome)
Step 1: Betaine => N,N-Dimethylglycine. Betaine + L-Homocysteine <=> N,N-Dimethylglycine + L-Methionine (R02821, EC 2.1.1.5). Catalysed by betaine-homocysteine S-methyltransferase: 141987385.
Step 2: N,N-Dimethylglycine => Sarcosine. N,N-Dimethylglycine + Tetrahydrofolate + Electron-transferring flavoprotein <=> Sarcosine + 5,10-Methylenetetrahydrofolate + Reduced electron-transferring flavoprotein (R01565, EC 1.5.8.4). Catalysed by dimethylglycine dehydrogenase: DMGDH (141987383).
Step 3: Sarcosine => Glycine. Sarcosine + Tetrahydrofolate + Electron-transferring flavoprotein <=> Glycine + 5,10-Methylenetetrahydrofolate + Reduced electron-transferring flavoprotein (R00611, EC 1.5.8.3). Catalysed by sarcosine dehydrogenase: SARDH (142000028).

## C1-unit interconversion, eukaryotes (module M00141, partly present)
Step 1: Tetrahydrofolate <=> 5,10-Methylenetetrahydrofolate. 5,10-Methylenetetrahydrofolate + Glycine + H2O <=> Tetrahydrofolate + L-Serine (R00945, EC 2.1.2.1). Catalysed by glycine hydroxymethyltransferase: SHMT2 (141975422), SHMT1 (141994751).
Step 2: 5,10-Methylenetetrahydrofolate <=> 5,10-Methenyltetrahydrofolate. Reaction R01220 or R01218.
Step 3: 5,10-Methenyltetrahydrofolate <=> 10-Formyltetrahydrofolate. Reaction R01655.
Step 4: 10-Formyltetrahydrofolate <=> Tetrahydrofolate. Tetrahydrofolate + Formate + ATP <=> ADP + Orthophosphate + 10-Formyltetrahydrofolate (R00943, EC 6.3.4.3). Catalysed by monofunctional C1-tetrahydrofolate synthase, mitochondrial: MTHFD1L (141984986).

## Further reactions
  5-Methyltetrahydrofolate <=> Tetrahydrofolate. 5-Methyltetrahydrofolate + L-Homocysteine <=> Tetrahydrofolate + L-Methionine (R00946, EC 2.1.1.13). Catalysed by 5-methyltetrahydrofolate--homocysteine methyltransferase: MTR (141985114).
  Tetrahydrofolate <=> 5,10-Methylenetetrahydrofolate. [Protein]-S8-aminomethyldihydrolipoyllysine + Tetrahydrofolate <=> Dihydrolipoylprotein + 5,10-Methylenetetrahydrofolate + Ammonia (R04125, EC 2.1.2.10). Catalysed by glycine cleavage system T protein (aminomethyltransferase): AMT (141990780).
  5,10-Methylenetetrahydrofolate => 5-Methyltetrahydrofolate. 5-Methyltetrahydrofolate + NADP+ <=> 5,10-Methylenetetrahydrofolate + NADPH + H+ (R01224, EC 1.5.1.53). Catalysed by methylenetetrahydrofolate reductase (NADPH): MTHFR (141974313).
  Dihydrofolate <=> Tetrahydrofolate. Tetrahydrofolate + NAD+ <=> Dihydrofolate + NADH + H+ (R00936, EC 1.5.1.3). Catalysed by dihydrofolate reductase: DHFR (141987447).
  Dihydrofolate <=> Tetrahydrofolate. Tetrahydrofolate + NADP+ <=> Dihydrofolate + NADPH + H+ (R00939, EC 1.5.1.3). Catalysed by dihydrofolate reductase: DHFR.
  5,10-Methenyltetrahydrofolate => Folinic acid. Folinic acid <=> 5,10-Methenyltetrahydrofolate + H2O (R02300, EC 2.1.2.10). Catalysed by glycine cleavage system T protein (aminomethyltransferase): AMT.
  Folinic acid => 5,10-Methenyltetrahydrofolate. ATP + Folinic acid + H+ <=> ADP + Orthophosphate + 5,10-Methenyltetrahydrofolate (R02301, EC 6.3.3.2). Catalysed by 5-formyltetrahydrofolate cyclo-ligase: MTHFS (141994564).
  10-Formyltetrahydrofolate => Tetrahydrofolate. 10-Formyltetrahydrofolate + NADP+ + H2O <=> Tetrahydrofolate + CO2 + NADPH + H+ (R00941, EC 1.5.1.6). Catalysed by formyltetrahydrofolate dehydrogenase: ALDH1L2 (141978636).
  10-Formyltetrahydrofolate <=> Tetrahydrofolate. 10-Formyltetrahydrofolate + 1-(5'-Phosphoribosyl)-5-amino-4-imidazolecarboxamide <=> Tetrahydrofolate + 1-(5'-Phosphoribosyl)-5-formamido-4-imidazolecarboxamide (R04560, EC 2.1.2.3). Catalysed by phosphoribosylaminoimidazolecarboxamide formyltransferase / IMP cyclohydrolase: ATIC (141996185).
  Glycine + S-Adenosyl-L-methionine => Sarcosine + S-Adenosyl-L-homocysteine. S-Adenosyl-L-methionine + Glycine <=> S-Adenosyl-L-homocysteine + Sarcosine (R00367, EC 2.1.1.20). Catalysed by glycine N-methyltransferase: GNMT (141985559).
  Folate => Tetrahydrofolate. Tetrahydrofolate + 2 NAD+ <=> Folate + 2 NADH + 2 H+ (R00937, EC 1.5.1.3). Catalysed by dihydrofolate reductase: DHFR.
  Folate => Tetrahydrofolate. Tetrahydrofolate + 2 NADP+ <=> Folate + 2 NADPH + 2 H+ (R00940, EC 1.5.1.3). Catalysed by dihydrofolate reductase: DHFR.
  Folate <=> Dihydrofolate. Dihydrofolate + NAD+ <=> Folate + NADH + H+ (R02235, EC 1.5.1.3). Catalysed by dihydrofolate reductase: DHFR.
  Folate <=> Dihydrofolate. Dihydrofolate + NADP+ <=> Folate + NADPH + H+ (R02236, EC 1.5.1.3). Catalysed by dihydrofolate reductase: DHFR.

## Other genes on the map
  DLD (141980816): dihydrolipoyl dehydrogenase [K00382; EC 1.8.1.4]
  GCSH (141996637): glycine cleavage system H protein [K02437]

## Modules complete in this genome
  Methionine degradation (M00035)
  Betaine biosynthesis, choline => betaine (M00555)
  Betaine metabolism, animals, betaine => glycine (M00974)
